One subsystem of EMBL GEMs Solemya velum gill symbiont WH, a genome-scale metabolic model of Solemya velum gill symbiont WH: 11 reactions and 8 genes.
The model file names no subsystems; reactions are grouped by the subsystem or pathway that their identifiers have in BiGG, VMH, KEGG or MetaCyc, so a group may be only a fragment of its pathway.

1. Sedoheptulose 1,7-bisphosphate D-glyceraldehyde-3-phosphate-lyase, EC 4.1.2.13
   Sedoheptulose 1,7-bisphosphate <-> Dihydroxyacetone phosphate + D-Erythrose 4-phosphate  (cytosol)
   Genes: fba

2. Transketolase, EC 2.2.1.1
   D-Erythrose 4-phosphate + D-Xylulose 5-phosphate <-> D-Fructose 6-phosphate + Glyceraldehyde 3-phosphate  (cytosol)
   Genes: tkt

3. Transketolase, EC 2.2.1.1
   Alpha-D-Ribose 5-phosphate + D-Xylulose 5-phosphate <-> Glyceraldehyde 3-phosphate + Sedoheptulose 7-phosphate  (cytosol)
   Genes: tkt

4. Glucose 6-phosphate dehydrogenase, EC 1.1.1.49
   D-Glucose 6-phosphate + NADP+ <-> 6-phospho-D-glucono-1,5-lactone + H+ + NADPH  (cytosol)
   Genes: zwf

5. 6-phosphogluconolactonase, EC 3.1.1.31
   6-phospho-D-glucono-1,5-lactone + H2O -> 6-Phospho-D-gluconate + H+  (cytosol)
   Genes: pgl

6. Phosphogluconate dehydrogenase, EC 1.1.1.44
   6-Phospho-D-gluconate + NADP+ -> CO2 + NADPH + D-Ribulose 5-phosphate  (cytosol)
   Genes: gnd

7. Ribulose 5-phosphate 3-epimerase, EC 5.1.3.1
   D-Ribulose 5-phosphate <-> D-Xylulose 5-phosphate  (cytosol)
   Genes: rpe

8. Ribose-5-phosphate isomerase, EC 5.3.1.6
   Alpha-D-Ribose 5-phosphate <-> D-Ribulose 5-phosphate  (cytosol)
   Genes: WP_043116404.1

9. Glucose 6 phosphate isomerase, EC 5.3.1.9
   D-Glucose 6-phosphate <-> Beta D glucose 6 phosphate  (cytosol)
   Genes: pgi

10. Beta-D-Glucose-6-phosphate NADP+ 1-oxoreductase, EC 1.1.1.49
   NADP+ + Beta D glucose 6 phosphate -> 6-phospho-D-glucono-1,5-lactone + H+ + NADPH  (cytosol)
   Genes: zwf

11. Sedoheptulose-bisphosphatase, EC 3.1.3.37
   H2O + Sedoheptulose 1,7-bisphosphate -> Phosphate + Sedoheptulose 7-phosphate  (cytosol)

Subsystem: Pentose phosphate pathway